# Cytoskeleton organisation > endoplasmic reticulum-cytoskeleton-plasma membrane interface

Organism: Arabidopsis thaliana
Source: MapMan bin assignment (PLAZA 5.0)

Cytoskeleton organisation > endoplasmic reticulum-cytoskeleton-plasma membrane interface > contact site protein (VAP27) (7):
AT1G51270, AT2G23830, AT4G00170, AT5G47180, PVA12, VAP27-1, VAP27-2

Cytoskeleton organisation > endoplasmic reticulum-cytoskeleton-plasma membrane interface > actin-binding protein (NET3) (2):
- NET3A (Kinase interacting (KIP1-like) family protein)
- NET3C (Kinase interacting (KIP1-like) family protein)

Identifier: 20.7
Parent bin: Cytoskeleton organisation
Child terms with annotated genes: Cytoskeleton organisation > endoplasmic reticulum-cytoskeleton-plasma membrane interface > contact site protein (VAP27) (7); Cytoskeleton organisation > endoplasmic reticulum-cytoskeleton-plasma membrane interface > actin-binding protein (NET3) (2)
